A KEGG organism pathway
Organism: Cohnella herbarum (Prokaryotes > Bacteria > Bacilli > Cohnella)
The steps and any description are KEGG's general ones. This genome's genes are matched to them by orthology.

Reaction sequence 1
(1) alpha-D-Glucose => alpha-D-Glucose 6-phosphate. ATP + alpha-D-Glucose <=> ADP + alpha-D-Glucose 6-phosphate (R01786, EC 2.7.1.2). Catalysed by glucokinase: HH215_15780, HH215_25770.
(2) alpha-D-Glucose 6-phosphate <=> D-Fructose 6-phosphate (R13199, EC 5.3.1.9). Catalysed by glucose-6-phosphate isomerase: HH215_32450; glucose-6-phosphate isomerase, archaeal: HH215_12210.
(3) D-Fructose 6-phosphate => D-Fructose 1,6-bisphosphate. ATP + D-Fructose 6-phosphate <=> ADP + D-Fructose 1,6-bisphosphate (R00756, EC 2.7.1.11). Catalysed by 6-phosphofructokinase 1: pfkA (HH215_00710).
(4) D-Fructose 1,6-bisphosphate <=> Glycerone phosphate + D-Glyceraldehyde 3-phosphate (R01068, EC 4.1.2.13). Catalysed by fructose-bisphosphate aldolase, class II: fba (HH215_25550), HH215_30885, HH215_31560.
(5) Glycerone phosphate <=> D-Glyceraldehyde 3-phosphate. D-Glyceraldehyde 3-phosphate <=> Glycerone phosphate (R01015, EC 5.3.1.1). Catalysed by triosephosphate isomerase (TIM): HH215_25830.
(6) D-Glyceraldehyde 3-phosphate <=> 3-Phospho-D-glyceroyl phosphate. D-Glyceraldehyde 3-phosphate + Orthophosphate + NAD+ <=> 3-Phospho-D-glyceroyl phosphate + NADH + H+ (R01061, EC 1.2.1.12, 1.2.1.59). Catalysed by glyceraldehyde 3-phosphate dehydrogenase (phosphorylating): gap (HH215_25820); glyceraldehyde-3-phosphate dehydrogenase (NAD(P)+) (phosphorylating): gap (HH215_33650). Alternatively: D-Glyceraldehyde 3-phosphate + Orthophosphate + NADP+ <=> 3-Phospho-D-glyceroyl phosphate + NADPH + H+ (R01063, EC 1.2.1.59). Catalysed by glyceraldehyde-3-phosphate dehydrogenase (NAD(P)+) (phosphorylating): gap.
(7) 3-Phospho-D-glyceroyl phosphate <=> 3-Phospho-D-glycerate. ATP + 3-Phospho-D-glycerate <=> ADP + 3-Phospho-D-glyceroyl phosphate (R01512, EC 2.7.2.3). Catalysed by phosphoglycerate kinase: HH215_25825.
(8) 3-Phospho-D-glycerate <=> 2-Phospho-D-glycerate. 2-Phospho-D-glycerate <=> 3-Phospho-D-glycerate (R01518, EC 5.4.2.11, 5.4.2.12). Catalysed by 2,3-bisphosphoglycerate-dependent phosphoglycerate mutase: HH215_08725; 2,3-bisphosphoglycerate-independent phosphoglycerate mutase: HH215_25835.
(9) 2-Phospho-D-glycerate <=> Phosphoenolpyruvate. 2-Phospho-D-glycerate <=> Phosphoenolpyruvate + H2O (R00658, EC 4.2.1.11). Catalysed by enolase 1/2/3: eno (HH215_25840).
(10) Phosphoenolpyruvate => Pyruvate. ATP + Pyruvate <=> ADP + Phosphoenolpyruvate (R00200, EC 2.7.1.40). Catalysed by pyruvate kinase: pyk (HH215_12745).

Reaction sequence 2
(1) Pyruvate + Thiamin diphosphate => 2-(alpha-Hydroxyethyl)thiamine diphosphate. Pyruvate + Thiamin diphosphate <=> 2-(alpha-Hydroxyethyl)thiamine diphosphate + CO2 (R00014, EC 1.2.4.1). Catalysed by pyruvate dehydrogenase E1 component subunit alpha: pdhA (HH215_04775); pyruvate dehydrogenase E1 component subunit beta: HH215_04780.
(2) 2-(alpha-Hydroxyethyl)thiamine diphosphate + Enzyme N6-(lipoyl)lysine <=> [Dihydrolipoyllysine-residue acetyltransferase] S-acetyldihydrolipoyllysine + Thiamin diphosphate (R03270, EC 1.2.4.1). Catalysed by pyruvate dehydrogenase E1 component subunit alpha: pdhA; pyruvate dehydrogenase E1 component subunit beta: HH215_04780.
(3) [Dihydrolipoyllysine-residue acetyltransferase] S-acetyldihydrolipoyllysine <=> Acetyl-CoA + Enzyme N6-(dihydrolipoyl)lysine. Acetyl-CoA + Enzyme N6-(dihydrolipoyl)lysine <=> CoA + [Dihydrolipoyllysine-residue acetyltransferase] S-acetyldihydrolipoyllysine (R02569, EC 2.3.1.12). Catalysed by pyruvate dehydrogenase E2 component (dihydrolipoyllysine-residue acetyltransferase): HH215_04785.
* Alternative to steps 1-3: Pyruvate => Acetyl-CoA. Pyruvate + CoA + NAD+ <=> Acetyl-CoA + CO2 + NADH + H+ (R00209, EC 1.2.1.104). Catalysed by pyruvate dehydrogenase E1 component subunit alpha: pdhA; pyruvate dehydrogenase E1 component subunit beta: HH215_04780; dihydrolipoyl dehydrogenase: lpdA (HH215_03420), lpdA (HH215_04790); pyruvate dehydrogenase E2 component (dihydrolipoyllysine-residue acetyltransferase): HH215_04785. Alternatively: 2 Reduced ferredoxin + Acetyl-CoA + CO2 + 2 H+ <=> 2 Oxidized ferredoxin + Pyruvate + CoA (R01196, EC 1.2.7.1, 1.2.7.11). Catalysed by pyruvate ferredoxin oxidoreductase alpha subunit: HH215_04865; pyruvate ferredoxin oxidoreductase gamma subunit: HH215_04860; 2-oxoglutarate/2-oxoacid ferredoxin oxidoreductase subunit alpha: HH215_09020; 2-oxoglutarate/2-oxoacid ferredoxin oxidoreductase subunit beta: HH215_09015.
(4) Enzyme N6-(dihydrolipoyl)lysine <=> Enzyme N6-(lipoyl)lysine. Enzyme N6-(dihydrolipoyl)lysine + NAD+ <=> Enzyme N6-(lipoyl)lysine + NADH + H+ (R07618, EC 1.8.1.4). Catalysed by dihydrolipoyl dehydrogenase: lpdA.

Further reactions
* D-Fructose 1,6-bisphosphate => D-Fructose 6-phosphate. D-Fructose 1,6-bisphosphate + H2O <=> D-Fructose 6-phosphate + Orthophosphate (R00762, EC 3.1.3.11). Catalysed by fructose-1,6-bisphosphatase II: glpX (HH215_05020).
* alpha-D-Glucose <=> beta-D-Glucose (R01602, EC 5.1.3.3). Catalysed by aldose 1-epimerase: HH215_16815.
* beta-D-Glucose => beta-D-Glucose 6-phosphate. ATP + beta-D-Glucose <=> ADP + beta-D-Glucose 6-phosphate (R01600, EC 2.7.1.2). Catalysed by glucokinase: HH215_15780, HH215_25770.
* alpha-D-Glucose 6-phosphate <=> beta-D-Glucose 6-phosphate (R02739, EC 5.3.1.9). Catalysed by glucose-6-phosphate isomerase: HH215_32450; glucose-6-phosphate isomerase, archaeal: HH215_12210.
* alpha-D-Glucose 6-phosphate <=> beta-D-Fructose 6-phosphate (R02740, EC 5.3.1.9). Catalysed by glucose-6-phosphate isomerase: HH215_32450; glucose-6-phosphate isomerase, archaeal: HH215_12210.
* Pyruvate <=> Phosphoenolpyruvate. ATP + Pyruvate + Orthophosphate <=> AMP + Phosphoenolpyruvate + Diphosphate (R00206, EC 2.7.9.1). Catalysed by pyruvate, orthophosphate dikinase: HH215_33660.
* Acetate => Acetyl-CoA. ATP + Acetate + CoA <=> AMP + Diphosphate + Acetyl-CoA (R00235, EC 6.2.1.1). Catalysed by acetyl-CoA synthetase: acsA (HH215_10160).
* Acetaldehyde <=> Acetate. Acetaldehyde + NAD+ + H2O <=> Acetate + NADH + H+ (R00710, EC 1.2.1.3). Catalysed by aldehyde dehydrogenase (NAD+): HH215_15385, HH215_33975.
* Ethanol <=> Acetaldehyde. Ethanol + NAD+ <=> Acetaldehyde + NADH + H+ (R00754, EC 1.1.1.1). Catalysed by S-(hydroxymethyl)glutathione dehydrogenase / alcohol dehydrogenase: HH215_33980, HH215_35345, HH215_13050; acetaldehyde dehydrogenase / alcohol dehydrogenase: adhE (HH215_34125).
* D-Glucose 1-phosphate <=> alpha-D-Glucose 6-phosphate (R00959, EC 5.4.2.2). Catalysed by phosphoglucomutase: HH215_20270.
* D-Glucose => alpha-D-Glucose 6-phosphate. Protein N(pi)-phospho-L-histidine + D-Glucose <=> Protein histidine + alpha-D-Glucose 6-phosphate (R02738, EC 2.7.1.199). Catalysed by glucose PTS system EIICBA or EIICB component: HH215_10210.
* Salicin 6-phosphate => beta-D-Glucose 6-phosphate. Salicin 6-phosphate + H2O <=> Salicyl alcohol + beta-D-Glucose 6-phosphate (R05134, EC 3.2.1.86). Catalysed by 6-phospho-beta-glucosidase: HH215_20840, HH215_27410.
* Arbutin 6-phosphate => beta-D-Glucose 6-phosphate. Arbutin 6-phosphate + H2O <=> Hydroquinone + beta-D-Glucose 6-phosphate (R05133, EC 3.2.1.86). Catalysed by 6-phospho-beta-glucosidase: HH215_20840, HH215_27410.

Compounds on the reference map, across all species
Pyruvate; Acetyl-CoA; D-Glucose; Acetate; Oxaloacetate; Thiamin diphosphate; Phosphoenolpyruvate; Acetaldehyde; D-Fructose 6-phosphate; D-Glucose 1-phosphate; Glycerone phosphate; D-Glyceraldehyde 3-phosphate; (S)-Lactate; 3-Phospho-D-glycerate; beta-D-Glucose; 3-Phospho-D-glyceroyl phosphate; alpha-D-Glucose; D-Fructose 1,6-bisphosphate; Ethanol; 2-Phospho-D-glycerate; alpha-D-Glucose 6-phosphate; 2,3-Bisphospho-D-glycerate; beta-D-Glucose 6-phosphate; Salicin; 2-(alpha-Hydroxyethyl)thiamine diphosphate; Arbutin; Arbutin 6-phosphate; Salicin 6-phosphate; Enzyme N6-(lipoyl)lysine; Enzyme N6-(dihydrolipoyl)lysine; [Dihydrolipoyllysine-residue acetyltransferase] S-acetyldihydrolipoyllysine

Name of this pathway: Glycolysis / Gluconeogenesis - Cohnella herbarum
KEGG pathway cheb00010
Class: Metabolism > Carbohydrate metabolism

Glycolysis is the process of converting glucose into pyruvate and generating small amounts of ATP (energy) and NADH (reducing power). It is a central pathway that produces important precursor metabolites: six-carbon compounds of glucose-6P and fructose-6P and three-carbon compounds of glycerone-P, glyceraldehyde-3P, glycerate-3P, phosphoenolpyruvate, and pyruvate. Acetyl-CoA, another important precursor metabolite, is produced by oxidative decarboxylation of pyruvate. When the enzyme genes of this pathway are examined in completely sequenced genomes, the reaction steps of three-carbon compounds from glycerone-P to pyruvate form a conserved core module, which is found in almost all organisms and which sometimes contains operon structures in bacterial genomes. Gluconeogenesis is a synthesis pathway of glucose from noncarbohydrate precursors. It is essentially a reversal of glycolysis with minor variations of alternative paths.

Modules complete in this genome
* Glycolysis, core module involving three-carbon compounds (M00002)
* Glycolysis (Embden-Meyerhof pathway), glucose => pyruvate (M00001)
* Pyruvate oxidation, pyruvate => acetyl-CoA (M00307)

Related pathways
* Citrate cycle (TCA cycle); Pentose phosphate pathway; Starch and sucrose metabolism; Pyruvate metabolism; Propanoate metabolism; Carbon fixation by Calvin cycle
